Organism: Rattus norvegicus
Category: Metabolite Pathway / Metabolic
Propagated by homology from PW000160

Summary:
A group of heterocyclic aromatic organic compound, pyrimidines are similar in structure to benzene and pyridine and count the nucleic acids cytosine, thymine, and uracil as structural derivatives. The following pathway illustrates a many pyrimidine-associated processes such as nucleotide biosynthesis, degradation, and salvage. This pathway depicts a number of pyrimidine-related processes such as nucleotide biosynthesis, degradation, and salvage. For pyrimidine nucleotide biosynthesis, carbamoyl phosphate derived from the action of carbamoyl phosphate synthetase II (CPS-II) on glutamine and bicarbonate is converted into carbamoyl aspartate by aspartate transcarbamoylase, ATCase. Dihydroorotic acid is subsequently generated by the action of carbamoyl aspartate dehydrogenase on carbamoyl aspartate. Dihydroorotate dehydrogenase then converts dihydroorotic acid to orotic acid. From this point, orotate phosphoribosyltransferase incorporates phosphoribosyl pyrophosphate into (PRPP) to produce orotidine monophosphate. Orotidine-5’-phosphate carboxylase subsequently converts orotidine monophosphate into uridine monophosphate (UMP). UMP is further phosphorylated twice to form UTP; the first instance by uridylate kinase and the second instance by ubiquitous nucleoside diphosphate kinase. UTP moves into the CTP synthesis pathway with the action of CTP synthase which aminates the molecule. The uridine nucleotides are also feedstock for the de novo thymine nucleotides synthesis pathway. DeoxyUMP which is derived from UDP or CDP metabolism is transformed by the action of thymidylate synthase into deoxyTMP of which the methyl group is sourced from N5,N10-methylene THF. THF is subsequently regenerated from DHF via dihydrofolate reductase (DHFR) which is essential for the continuation of thymidylate synthase activity. Serine hydroxymethyl transferase then acts on THF to regenerate N5,N10-THF. Pyrimidine synthesis is a comparatively simpler process than purine synthesis due to a couple of factors; pyrimidine ring structure is assembled as a free base rather being derived from PRPP and there is no branch in the pyrimidine synthesis pathway as opposed to the purine synthesis pathway. For thymidine, the action of thymidine kinase on it (or alternatively deoxyuridine) plays an important role in what is referred to as the salvage pathway to dTTP synthesis. However to form dTMP, the action of thymine phosphorylase and thymidine kinase is required. For deoxycytidine, deoxycytidine kinase is required (deoxycytidine also acts on deoxyadenosine and deoxyguanosine). For uracil, UMP can be formed by the action of uridine phosphorylase and uridine kinase on uracil. Pyrimidine catabolism ultimately results in the formation of the waste products of urea, H2O, and CO2. The product of cytosine breakdown, uracil, can be broken down to N-carbamoyl-β-alanine which can be catabolized into β-alanine. The product of thymine breakdown is β-aminoisobutyrate. The transamination of α-ketoglutarate to glutamate requires both of these breakdown products (β-alanine and β-aminoisobutyrate) to act as amine group donors. The products of this transamination can move through a further reaction that produces malonyl-CoA or methylmalonyl-CoA, a precursor for succinyl-CoA which is used in the Krebs cycle.

Reactions and transport:
1. Cytidine monophosphate + Water => Phosphoric acid + Cytidine; catalysed by Cytosolic purine 5'-nucleotidase (Nt5dc2); EC 3.1.3.5; in Cytosol
2. Cytidine + Water => Ammonia + Uridine; catalysed by Guanine deaminase (Gda); EC 3.5.4.3; in Cytosol
3. Phosphate + Uridine => Uracil + Ribose 1-phosphate; catalysed by Uridine phosphorylase (Upp2); EC 2.4.2.3; in Cytosol
4. Uracil + NADP => Dihydrouracil + NADPH; catalysed by Dihydropyrimidine dehydrogenase [NADP(+)] (Dpyd); EC 1.3.1.2; in Cytosol
5. Dihydrouracil + Water => Ureidopropionic acid; catalysed by Dihydropyrimidinase (Dpys); EC 3.5.2.2; in Cytosol
6. Ureidopropionic acid + Water => Ammonia + β-Alanine + Carbon dioxide; catalysed by Beta-ureidopropionase (Upb1); EC 3.5.1.6; in Cytosol
7. Adenosine triphosphate + Uridine => Adenosine diphosphate + Uridine 5'-monophosphate; catalysed by Uridine-cytidine kinase 2 (Uck2); EC 2.7.1.48; in Cytosol
8. Uridine 5'-monophosphate + Water => Phosphate + Uridine; catalysed by Cytosolic purine 5'-nucleotidase (Nt5dc2); EC 3.1.3.5; in Cytosol
9. Adenosine triphosphate + Uridine 5'-monophosphate => Adenosine diphosphate + Uridine 5'-diphosphate; catalysed by Cytidine/uridine monophosphate kinase 2 (Cmpk2); in Cytosol
10. Deoxyuridine triphosphate + Water => Phosphate + dUMP; catalysed by Deoxyuridine 5'-triphosphate nucleotidohydrolase (Dut); EC 3.6.1.23; in Cytosol
11. 5,10-Methylene-THF + dUMP => 5-Thymidylic acid + Dihydrofolic acid; catalysed by Thymidylate synthase (Tyms); EC 2.1.1.45; in Cytosol
12. 5-Thymidylic acid + Adenosine triphosphate <=> Adenosine diphosphate + dTDP; catalysed by Thymidylate synthase (Tyms); EC 2.1.1.45; in Cytosol
13. dTDP + Water => Phosphate + 5-Thymidylic acid; catalysed by Soluble calcium-activated nucleotidase 1 (Cant1); EC 3.6.1.6; in Cytosol
14. 5-Thymidylic acid + Water => Phosphate + Thymidine; catalysed by Cytosolic purine 5'-nucleotidase (Nt5dc2); EC 3.1.3.5; in Cytosol
15. Adenosine triphosphate + Thymidine => 5-Thymidylic acid + Adenosine diphosphate; catalysed by Thymidine kinase, cytosolic (Tk1); EC 2.7.1.21; in Cytosol
16. Phosphate + Thymidine => Deoxyribose 1-phosphate + Thymine; catalysed by Thymidine phosphorylase (Tymp); EC 2.4.2.4; in Cytosol
17. Thymine + NADP => Dihydrothymine + NADPH; catalysed by Dihydropyrimidine dehydrogenase [NADP(+)] (Dpyd); EC 1.3.1.2; in Cytosol
18. Dihydrothymine + Water => Ureidoisobutyric acid; catalysed by Dihydropyrimidinase (Dpys); EC 3.5.2.2; in Cytosol
19. Ureidoisobutyric acid + Water => Ureidoisobutyric acid + Ammonia + Carbon dioxide; catalysed by Beta-ureidopropionase (Upb1); EC 3.5.1.6; in Cytosol
20. Ureidoisobutyric acid + Water => Ammonia + 3-Aminoisobutanoic acid + Carbon dioxide; catalysed by Beta-ureidopropionase (Upb1); EC 3.5.1.6; in Cytosol
21. Adenosine triphosphate + dTDP <=> Thymidine 5'-triphosphate + Adenosine diphosphate; catalysed by Nucleoside diphosphate kinase 6 (Nme6); EC 2.7.4.6; in Cytosol
22. Thymidine 5'-triphosphate + Water => Phosphate + dTDP; catalysed by Soluble calcium-activated nucleotidase 1 (Cant1); EC 3.6.1.6; in Cytosol
23. Adenosine triphosphate + dUMP <=> Adenosine diphosphate + dUDP; catalysed by Thymidylate synthase (Tyms); EC 2.1.1.45; in Cytosol
24. Adenosine diphosphate + Deoxyuridine triphosphate => Adenosine triphosphate + dUDP; catalysed by Nucleoside diphosphate kinase 6 (Nme6); EC 2.7.4.6; in Cytosol
25. Uridine 5'-diphosphate + Thioredoxin disulfide + Water => dUDP + Thioredoxin; catalysed by Ribonucleoside-diphosphate reductase subunit M2 (Rrm2); EC 1.17.4.1; in Cytosol
26. L-Glutamine + 2 Adenosine triphosphate + Hydrogen carbonate + Water => Carbamoyl phosphate + Phosphate + 2 Adenosine diphosphate; catalysed by CAD protein (Cps1); in Cytosol
27. Carbamoyl phosphate => Ureidosuccinic acid; catalysed by CAD protein (Cps1); in Cytosol
28. Ureidosuccinic acid => L-Dihydroorotic acid; catalysed by CAD protein (Cps1); in Cytosol
29. Quinone + L-Dihydroorotic acid => quinol + Orotic acid; catalysed by Dihydroorotate dehydrogenase (quinone), mitochondrial (Dhodh); EC 1.3.5.2; in Cytosol
30. Phosphoribosyl pyrophosphate + Orotic acid <=> Orotidylic acid; in Cytosol
31. Orotidylic acid => Uridine 5'-monophosphate; in Cytosol
32. Uridine 5'-diphosphate + Water => Phosphate + Uridine 5'-monophosphate; catalysed by Soluble calcium-activated nucleotidase 1 (Cant1); EC 3.6.1.6; in Cytosol
33. Adenosine diphosphate + Uridine 5'-diphosphate => Uridine triphosphate + 3'-AMP; catalysed by GTP:AMP phosphotransferase AK3, mitochondrial (Ak3); EC 2.7.4.10; in Cytosol
34. Adenosine diphosphate + Uridine triphosphate <=> Adenosine triphosphate + Uridine 5'-diphosphate; catalysed by Nucleoside diphosphate kinase 6 (Nme6); EC 2.7.4.6; in Cytosol
35. Uridine triphosphate + Water => Phosphoric acid + Uridine 5'-diphosphate; catalysed by Soluble calcium-activated nucleotidase 1 (Cant1); EC 3.6.1.6; in Cytosol
36. Uridine triphosphate + Water => Pyrophosphate + Uridine 5'-monophosphate; catalysed by Inosine triphosphate pyrophosphatase (Itpa); EC 3.6.1.19; in Cytosol
37. Adenosine triphosphate + Uridine triphosphate => Phosphate + Adenosine diphosphate + dCTP + Cytidine triphosphate; catalysed by CTP synthase 2 (Ctps2); EC 6.3.4.2; in Cytosol
38. Cytidine triphosphate + Water => Phosphate + CDP; catalysed by Soluble calcium-activated nucleotidase 1 (Cant1); EC 3.6.1.6; in Cytosol
39. thioredoxin disulfide + CDP + Water => dCDP + thioredoxin; catalysed by Ribonucleoside-diphosphate reductase subunit M2 (Rrm2); EC 1.17.4.1; in Cytosol
40. Adenosine triphosphate + dCDP => dCTP + Adenosine diphosphate; catalysed by Nucleoside diphosphate kinase 6 (Nme6); EC 2.7.4.6; in Cytosol
41. CDP + Water => Phosphate + Cytidine monophosphate; catalysed by Soluble calcium-activated nucleotidase 1 (Cant1); EC 3.6.1.6; in Cytosol
42. Adenosine diphosphate + CDP <=> Adenosine triphosphate + Cytidine monophosphate; catalysed by Cytidine/uridine monophosphate kinase 2 (Cmpk2); in Cytosol
43. Adenosine diphosphate + Cytidine triphosphate <=> Adenosine triphosphate + CDP; catalysed by Nucleoside diphosphate kinase 6 (Nme6); EC 2.7.4.6; in Cytosol
44. Adenosine triphosphate + dCMP => Adenosine diphosphate + dCDP; catalysed by Cytidine/uridine monophosphate kinase 2 (Cmpk2); in Cytosol
45. dCMP + Water => Phosphate + Deoxycytidine; catalysed by Cytosolic purine 5'-nucleotidase (Nt5dc2); EC 3.1.3.5; in Cytosol
46. Adenosine triphosphate + Deoxycytidine => Adenosine diphosphate + dCMP; catalysed by Uridine-cytidine kinase 2 (Uck2); EC 2.7.1.48; in Cytosol
47. dCMP + Water => Ammonia + dUMP; catalysed by Deoxycytidylate deaminase (Dctd); EC 3.5.4.12; in Cytosol
48. Deoxycytidine + Water => Ammonia + Deoxyuridine; catalysed by Cytidine deaminase (Cda); EC 3.5.4.5; in Cytosol
49. Phosphate + Deoxyuridine => Deoxyribose 1-phosphate + Uracil; catalysed by Thymidine phosphorylase (Tymp); EC 2.4.2.4; in Cytosol
50. Adenosine triphosphate + Deoxyuridine => Adenosine diphosphate + dUMP; catalysed by Thymidine kinase, cytosolic (Tk1); EC 2.7.1.21; in Cytosol

Linked pathways:
Glutamate Metabolism (SMP0000072) via L-Glutamine; Valine, Leucine, and Isoleucine Degradation (SMP0000032) via 3-Aminoisobutanoic acid; Pentose Phosphate Pathway (SMP0000031) via Phosphoribosyl pyrophosphate; Alanine Metabolism (SMP0000055) via β-Alanine; Urea Cycle (SMP0000059) via Carbamoyl phosphate; RNA reaction via Thymidine 5'-triphosphate, dCTP; DNA reaction via Cytidine triphosphate, Uridine 5'-diphosphate, Uridine triphosphate, CDP

Proteins:
Cytidine deaminase (Cda, D4AC20); Thymidine phosphorylase (Tymp, Q5FVR2); Deoxycytidylate deaminase (Dctd, Q5M9G0); Dihydroorotate dehydrogenase (quinone), mitochondrial (Dhodh, Q63707); CTP synthase 2 (Ctps2, Q5U3X4); Cytidine/uridine monophosphate kinase 2 (Cmpk2, D3ZC63); GTP:AMP phosphotransferase AK3, mitochondrial (Ak3, P29411); Uridine phosphorylase (Upp2, D4A9N9); Uridine-cytidine kinase 2 (Uck2, B2RZ83); Dihydropyrimidinase (Dpys, Q642F0); Beta-ureidopropionase (Upb1, Q03248); 5'-nucleotidase domain-containing protein 2 (Nt5dc2, Q5M7U9); Dihydropyrimidine dehydrogenase [NADP(+)] (Dpyd, O89000); Guanine deaminase (Gda, Q9WTT6); Nucleoside diphosphate kinase 6 (Nme6, O88426); Carbamoyl-phosphate synthase [ammonia], mitochondrial (Cps1, P07756); Thioredoxin; Thioredoxin disulfide; Thymidine kinase, cytosolic (Tk1, Q6LAG4); Thymidylate synthase (Tyms, A0JN23); Deoxyuridine 5'-triphosphate nucleotidohydrolase (Dut, P70583); Ribonucleoside-diphosphate reductase subunit M2 (Rrm2, Q4KLN6); Soluble calcium-activated nucleotidase 1 (Cant1, Q4V8N9); Inosine triphosphate pyrophosphatase (Itpa, D3ZW55)

Metabolites:
3'-AMP; 3-Aminoisobutanoic acid; 5,10-Methylene-THF; 5-Thymidylic acid; Adenosine diphosphate; Adenosine triphosphate; Ammonia; CDP; Carbamoyl phosphate; Carbon dioxide; Cytidine; Cytidine monophosphate; Cytidine triphosphate; Deoxycytidine; Deoxyribose 1-phosphate; Deoxyuridine; Deoxyuridine triphosphate; Dihydrofolic acid; Dihydrothymine; Dihydrouracil; Hydrogen carbonate; L-Dihydroorotic acid; L-Glutamine; NADP; NADPH; Orotic acid; Orotidylic acid; Phosphate; Phosphoribosyl pyrophosphate; Phosphoric acid; Pyrophosphate; Quinone; Ribose 1-phosphate; Thymidine; Thymidine 5'-triphosphate; Thymine; Uracil; Ureidoisobutyric acid; Ureidopropionic acid; Ureidosuccinic acid; Uridine; Uridine 5'-diphosphate; Uridine 5'-monophosphate; Uridine triphosphate; Water; dCDP; dCMP; dCTP; dTDP; dUDP; dUMP; quinol; thioredoxin; thioredoxin disulfide; β-Alanine

References:
PMID 2991241, PMID 3038878, PMID 19754428, PMID 7660999, PMID 10727948, PMID 15044733, PMID 12167635, PMID 15489334

Pathway: Pyrimidine Metabolism (SMP0087340, PW088359)